Organism: Micromonospora mirobrigensis. Proteins placed by automatic annotation (unreviewed entries).

Sub-pathway: menaquinol from 1,4-dihydroxy-2-naphthoate
Step 2 of 2: demethylmenaquinone methyltransferase (EC 2.1.1.163). Genes: menG (GA0070564_1011150, A0A1C4VE88)
  a 2-demethylmenaquinol + S-adenosyl-L-methionine = a menaquinol + S-adenosyl-L-homocysteine + H(+) [RHEA:42640]

Not placed at a step:
Member: futalosine hydrolase (EC 3.2.2.26). Genes: mqnB (GA0070564_1011019, A0A1C4V7T0)
  futalosine + H2O = dehypoxanthine futalosine + hypoxanthine [RHEA:25904]
Member: aminodeoxyfutalosine synthase (EC 2.5.1.120). Genes: mqnE (GA0070564_1011177, A0A1C4VFI7)
  3-[(1-carboxyvinyl)-oxy]benzoate + S-adenosyl-L-methionine + H2O = 6-amino-6-deoxyfutalosine + hydrogencarbonate + L-methionine + H(+) [RHEA:33075]
Member: cyclic dehypoxanthinyl futalosine synthase (EC 1.21.98.1). Genes: mqnC (GA0070564_1011152, A0A1C4VEC4)
  dehypoxanthine futalosine + S-adenosyl-L-methionine = cyclic dehypoxanthinylfutalosinate + 5'-deoxyadenosine + L-methionine + H(+) [RHEA:33083]
Member: 5,8-dihydroxy-2-naphthoate synthase (EC 4.1.99.29). Genes: mqnD (GA0070564_1011021, A0A1C4V7T9)
  cyclic dehypoxanthinylfutalosinate = 1,4-dihydroxy-6-naphthoate + dihydroxyacetone [RHEA:33087]
Member: chorismate dehydratase (EC 4.2.1.151). Genes: mqnA (GA0070564_1011160, A0A1C4VEQ9)
  chorismate = 3-[(1-carboxyvinyl)-oxy]benzoate + H2O [RHEA:40051]

Pathway: menaquinone biosynthesis (quinol/quinone metabolism) in Micromonospora mirobrigensis.
